Organism: Prodigiosinella confusarubida. Proteins placed by automatic annotation (unreviewed entries).

Sub-pathway: dUMP from dCTP (dUTP route)
Step 1 of 2: dCTP deaminase (EC 3.5.4.13). Genes: dcd (Ser39006_017880, A0A2I5TAD5)
  dCTP + H2O + H(+) = dUTP + NH4(+) [RHEA:22680]
Step 2 of 2: dUTP diphosphatase (EC 3.6.1.23). Genes: dut (Ser39006_001765, A0A2I5T289)
  dUTP + H2O = dUMP + diphosphate + H(+) [RHEA:10248]

Pathway: dUMP biosynthesis (pyrimidine metabolism) in Prodigiosinella confusarubida.
